Photosynthesis > photophosphorylation > chlororespiration > NADH dehydrogenase-like (NDH) complex > assembly and maintenance > assembly factor (CRR41)
Chara braunii, MapMan bin assignment (PLAZA 5.0)

Identifier: 1.1.8.1.6.8
Parent bin: Photosynthesis > photophosphorylation > chlororespiration > NADH dehydrogenase-like (NDH) complex > assembly and maintenance

Genes assigned to this bin (1):
- CBR_g19283
